# Lipid metabolism > fatty acid biosynthesis > acetyl-CoA carboxylation > monomeric acetyl-CoA carboxylase

Organism: Eucalyptus grandis
Source: MapMan bin assignment (PLAZA 5.0)

Genes assigned to this bin (1):
- LOC104448070 (acetyl-CoA carboxylase 1)

Identifier: 5.1.3.1
Parent bin: Lipid metabolism > fatty acid biosynthesis > acetyl-CoA carboxylation
